Pathway: Phenylalanine, tyrosine and tryptophan biosynthesis - Campylobacter avium
KEGG pathway cavi00400
Organism: Campylobacter avium (Prokaryotes > Bacteria > Campylobacterota > Campylobacter)
Genes are placed on KEGG's reference pathway by orthology. The organism may not use every step.
Class: Metabolism > Amino acid metabolism

[Shikimate pathway, phosphoenolpyruvate + erythrose-4P => chorismate (module M00022, complete in this genome)]
1. Phosphoenolpyruvate + D-Erythrose 4-phosphate => 2-Dehydro-3-deoxy-D-arabino-heptonate 7-phosphate. Phosphoenolpyruvate + D-Erythrose 4-phosphate + H2O <=> 2-Dehydro-3-deoxy-D-arabino-heptonate 7-phosphate + Orthophosphate (R01826, EC 2.5.1.54). Catalysed by 3-deoxy-7-phosphoheptulonate synthase: aroG (CAV_0529); 3-deoxy-7-phosphoheptulonate synthase: CAV_0309.
2. 2-Dehydro-3-deoxy-D-arabino-heptonate 7-phosphate => 3-Dehydroquinate. 2-Dehydro-3-deoxy-D-arabino-heptonate 7-phosphate <=> 3-Dehydroquinate + Orthophosphate (R03083, EC 4.2.3.4). Catalysed by 3-dehydroquinate synthase: aroB (CAV_0851).
3. 3-Dehydroquinate <=> 3-Dehydroshikimate. 3-Dehydroquinate <=> 3-Dehydroshikimate + H2O (R03084, EC 4.2.1.10). Catalysed by 3-dehydroquinate dehydratase II: aroD (CAV_0249).
4. 3-Dehydroshikimate <=> Shikimate. Shikimate + NADP+ <=> 3-Dehydroshikimate + NADPH + H+ (R02413, EC 1.1.1.25). Catalysed by shikimate dehydrogenase: aroE (CAV_0429).
5. Shikimate => Shikimate 3-phosphate. ATP + Shikimate <=> ADP + Shikimate 3-phosphate (R02412, EC 2.7.1.71). Catalysed by shikimate kinase: aroK (CAV_0166).
6. Shikimate 3-phosphate <=> 5-O-(1-Carboxyvinyl)-3-phosphoshikimate. Phosphoenolpyruvate + Shikimate 3-phosphate <=> Orthophosphate + 5-O-(1-Carboxyvinyl)-3-phosphoshikimate (R03460, EC 2.5.1.19). Catalysed by 3-phosphoshikimate 1-carboxyvinyltransferase: aroA (CAV_0797).
7. 5-O-(1-Carboxyvinyl)-3-phosphoshikimate => Chorismate. 5-O-(1-Carboxyvinyl)-3-phosphoshikimate <=> Chorismate + Orthophosphate (R01714, EC 4.2.3.5). Catalysed by chorismate synthase: aroC (CAV_1636).

[Tryptophan biosynthesis, chorismate => tryptophan (module M00023, complete in this genome)]
1. Chorismate => Anthranilate. Chorismate + Ammonia <=> Anthranilate + Pyruvate + H2O (R00985, EC 4.1.3.27). Catalysed by anthranilate synthase component I: trpE (CAV_1247); anthranilate synthase/phosphoribosyltransferase: trpDG (CAV_1248). Alternatively: Chorismate + L-Glutamine <=> Anthranilate + Pyruvate + L-Glutamate (R00986, EC 4.1.3.27). Catalysed by anthranilate synthase component I: trpE; anthranilate synthase/phosphoribosyltransferase: trpDG.
2. Anthranilate <=> N-(5-Phospho-D-ribosyl)anthranilate. N-(5-Phospho-D-ribosyl)anthranilate + Diphosphate <=> Anthranilate + 5-Phospho-alpha-D-ribose 1-diphosphate (R01073, EC 2.4.2.18). Catalysed by anthranilate synthase/phosphoribosyltransferase: trpDG.
3. N-(5-Phospho-D-ribosyl)anthranilate <=> 1-(2-Carboxyphenylamino)-1-deoxy-D-ribulose 5-phosphate (R03509, EC 5.3.1.24). Catalysed by phosphoribosylanthranilate isomerase: trpF (CAV_1249).
4. 1-(2-Carboxyphenylamino)-1-deoxy-D-ribulose 5-phosphate <=> Indoleglycerol phosphate. 1-(2-Carboxyphenylamino)-1-deoxy-D-ribulose 5-phosphate <=> Indoleglycerol phosphate + CO2 + H2O (R03508, EC 4.1.1.48). Catalysed by indole-3-glycerol phosphate synthase: trpC (CAV_1237).
5. Indoleglycerol phosphate <=> L-Tryptophan. L-Serine + Indoleglycerol phosphate <=> L-Tryptophan + D-Glyceraldehyde 3-phosphate + H2O (R02722, EC 4.2.1.20). Catalysed by tryptophan synthase alpha chain: trpA (CAV_1251); tryptophan synthase beta chain: trpB (CAV_1250).

[Tyrosine biosynthesis, chorismate => HPP => tyrosine (module M00025, partly present)]
1. Chorismate <=> Prephenate (R01715, EC 5.4.99.5). Catalysed by chorismate mutase / prephenate dehydratase: pheA (CAV_0176).
2. Prephenate <=> 3-(4-Hydroxyphenyl)pyruvate. Prephenate + NAD+ <=> 3-(4-Hydroxyphenyl)pyruvate + CO2 + NADH + H+ (R01728, EC 1.3.1.12). Catalysed by prephenate dehydrogenase: tyrA (CAV_0136).
3. 3-(4-Hydroxyphenyl)pyruvate <=> L-Tyrosine. L-Tyrosine + 2-Oxoglutarate <=> 3-(4-Hydroxyphenyl)pyruvate + L-Glutamate (R00734, EC 2.6.1.1, 2.6.1.9). Catalysed by aspartate aminotransferase: aspB (CAV_1054); histidinol-phosphate aminotransferase: hisC (CAV_0177), CAV_0303.

[Further reactions]
  Prephenate => Phenylpyruvate. Prephenate <=> Phenylpyruvate + H2O + CO2 (R01373, EC 4.2.1.51). Catalysed by chorismate mutase / prephenate dehydratase: pheA.
  Phenylpyruvate <=> L-Phenylalanine. L-Phenylalanine + 2-Oxoglutarate <=> Phenylpyruvate + L-Glutamate (R00694, EC 2.6.1.1, 2.6.1.9). Catalysed by aspartate aminotransferase: aspB; histidinol-phosphate aminotransferase: hisC, CAV_0303.
  L-Arogenate => L-Phenylalanine. L-Arogenate <=> L-Phenylalanine + H2O + CO2 (R00691, EC 4.2.1.51). Catalysed by chorismate mutase / prephenate dehydratase: pheA.
  Indoleglycerol phosphate <=> Indole. Indoleglycerol phosphate <=> Indole + D-Glyceraldehyde 3-phosphate (R02340, EC 4.2.1.20). Catalysed by tryptophan synthase alpha chain: trpA; tryptophan synthase beta chain: trpB.
  Indole => L-Tryptophan. L-Serine + Indole <=> L-Tryptophan + H2O (R00674, EC 4.2.1.20). Catalysed by tryptophan synthase alpha chain: trpA; tryptophan synthase beta chain: trpB.

[Modules complete in this genome]
  Shikimate pathway, phosphoenolpyruvate + erythrose-4P => chorismate (M00022)
  Tryptophan biosynthesis, chorismate => tryptophan (M00023)
